D-alanine biosynthesis in Trichococcus shcherbakoviae subsp. psychrophilus

Class: Amino-acid biosynthesis. Proteins placed by automatic annotation (unreviewed entries).

Sub-pathway: D-alanine from L-alanine
Step 1 of 1: alanine racemase (EC 5.1.1.1). Genes: alr (FHK04_04410, A0A5C5EBK0)
  L-alanine = D-alanine [RHEA:20249]
